Organism: Ruminococcus albus 7 DSM 20455, genome GCF_000179635.2 (Clostridia); 7 of 13 orthologous groups of one pathway present.

- PanB, Ketopantoate hydroxymethyltransferase (COG0413; EC 2.1.2.11): RUMAL_RS12830 (WP_013499137.1, 279 aa)
- PanE, Ketopantoate reductase (COG1893; EC 1.1.1.169): RUMAL_RS01140 (WP_013496976.1, 319 aa)
- PanD, Aspartate 1-decarboxylase (COG0853; EC 4.1.1.11): RUMAL_RS12840 (WP_013499139.1, 128 aa)
- PanC, Pantothenate synthetase (pantoate--beta-alanine ligase, AMP-forming) (COG0414; EC 6.3.2.1): RUMAL_RS12835 (WP_013499138.1, 282 aa)
- CoaBC, Phosphopantothenoylcysteine synthetase (COG0452; EC 4.1.1.36;EC 6.3.2.5): RUMAL_RS05110 (WP_028504284.1, 395 aa)
- CoaD, Phosphopantetheine adenylyltransferase (COG0669; EC 2.7.7.3): RUMAL_RS18875 (WP_013483695.1, 171 aa)
- CoaE, Dephospho-CoA kinase (COG0237; EC 2.7.1.24): RUMAL_RS20170 (WP_013483929.1, 205 aa)
Not found in this genome: GadA (COG0076), aPPS (COG1701), CoaA (COG1072), PanK (COG5146), PoK (COG1829), CAB4 (COG1019)

Pathway or system: Pantothenate/CoA biosynthesis.
